Organism: Haloarcula rubripromontorii. Proteins placed by automatic annotation (unreviewed entries).

Sub-pathway: FMN from riboflavin (CTP route)
Step 1 of 1: CTP-dependent riboflavin kinase (EC 2.7.1.161). Genes: AMS69_02630 (A0A0M9AP15)
  riboflavin + CTP = CDP + FMN + H(+) [RHEA:25021]

Pathway: FMN biosynthesis (cofactor biosynthesis) in Haloarcula rubripromontorii.
